Organism: Psychroflexus sediminis. Proteins placed by automatic annotation (unreviewed entries).

Sub-pathway: UDP from UMP (UMPK route)
Step 1 of 1: UMP kinase (EC 2.7.4.22). Genes: pyrH (SAMN04488027_102292, A0A1G7UU47)
  UMP + ATP = UDP + ADP [RHEA:24400]

Sub-pathway: CTP from UDP
Step 2 of 2: CTP synthase (glutamine hydrolyzing) (EC 6.3.4.2). Genes: pyrG (SAMN04488027_105118, A0A1G7WBR2)
  UTP + L-glutamine + ATP + H2O = CTP + L-glutamate + ADP + phosphate + 2 H(+) [RHEA:26426]
  L-glutamine + H2O = L-glutamate + NH4(+) [RHEA:15889]
  UTP + NH4(+) + ATP = CTP + ADP + phosphate + 2 H(+) [RHEA:16597]

Pathway: CTP biosynthesis via de novo pathway (pyrimidine metabolism) in Psychroflexus sediminis.
